Target: Mb
Organism: Mus musculus (translated from human by orthology)
Evidence: text mining, prediction, high-throughput screens or automatic expansion of pathway diagrams; not curated as such by hand
Identifier: P04247
Protein name: Myoglobin

Text-mined or predicted regulation:
- Myod1 (Myoblast determination protein 1) regulates transcription of Mb [ARACNe-GTEx, PAZAR, DoRothEA confidence D; PMID 9571041]
- Sp1 induces transcription of Mb [GEREDB; PMID 20675543]
- Tcf3 regulates transcription of Mb [PAZAR, DoRothEA confidence D; PMID 9571041]
- Transcription factors without a cited paper, each regulates transcription of Mb: Adnp, Esr2, Esrra, Rfx5 [ReMap, DoRothEA confidence D]; Cebpa, Egr1, Fos, Foxa1, Hnf4a, Runx1, Stat1, Tfap2c, Znf263 [PAZAR, DoRothEA confidence D]; Rad21 [ENCODE-proximal]